EMBL GEMs Bacillus mesonae FJAT 13985: Cofactor and Prosthetic Group Biosynthesis
Organism: Bacillus mesonae FJAT 13985
113 reactions and 111 genes.
The model file names no subsystems; reactions are grouped by the subsystem or pathway that their identifiers have in BiGG, VMH, KEGG or MetaCyc, so a group may be only a fragment of its pathway.

- Apoprotein + Coenzyme A -> Acyl carrier protein + H+ + Adenosine 3',5'-bisphosphate in the cytosol. Acyl-carrier protein synthase (EC 2.7.8.7), encoded by WP_066390536.1.
- Chorismate + L-Glutamine -> 4-amino-4-deoxychorismate + L-Glutamate in the cytosol. 4-amino-4-deoxychorismate synthase (EC 2.6.1.85), encoded by WP_066401183.1.
- 4-amino-4-deoxychorismate -> 4-Aminobenzoate + H+ + Pyruvate in the cytosol. 4-aminobenzoate synthase (EC 4.1.3.38), encoded by WP_066385747.1 or WP_066401183.1.
- 4-Aminobenzoate + 6-hydroxymethyl-dihydropterin pyrophosphate -> Dihydropteroate + Diphosphate in the cytosol. Dihydropteroate synthase (EC 2.5.1.15), encoded by WP_066390015.1.
- ATP + Dihydropteroate + L-Glutamate -> ADP + 7,8-Dihydrofolate + H+ + Phosphate in the cytosol. Dihydrofolate synthase (EC 6.3.2.17), encoded by WP_066385974.1.
- 7,8-Dihydrofolate + H+ + Nicotinamide adenine dinucleotide phosphate - reduced <-> Nicotinamide adenine dinucleotide phosphate + 5,6,7,8-Tetrahydrofolate in the cytosol. Dihydrofolate reductase (EC 1.5.1.3), encoded by WP_066384760.1 or WP_066397795.1.
- Glyceraldehyde 3-phosphate + H+ + Pyruvate -> CO2 + 1-deoxy-D-xylulose 5-phosphate in the cytosol. 1-deoxy-D-xylulose 5-phosphate synthase (EC 2.2.1.7), encoded by WP_066400747.1.
- 1-deoxy-D-xylulose 5-phosphate + H+ + Nicotinamide adenine dinucleotide phosphate - reduced -> 2-C-methyl-D-erythritol 4-phosphate + Nicotinamide adenine dinucleotide phosphate in the cytosol. 1-deoxy-D-xylulose reductoisomerase (EC 1.1.1.267), encoded by WP_066396143.1.
- 2-C-methyl-D-erythritol 4-phosphate + CTP + H+ -> 4-(cytidine 5'-diphospho)-2-C-methyl-D-erythritol + Diphosphate in the cytosol. 2-C-methyl-D-erythritol 4-phosphate cytidylyltransferase (EC 2.7.7.60), encoded by WP_066390046.1.
- 4-(cytidine 5'-diphospho)-2-C-methyl-D-erythritol + ATP -> 2-phospho-4-(cytidine 5'-diphospho)-2-C-methyl-D-erythritol + ADP + H+ in the cytosol. 4-(cytidine 5'-diphospho)-2-C-methyl-D-erythritol kinase (EC 2.7.1.148), encoded by WP_066389955.1.
- 2-phospho-4-(cytidine 5'-diphospho)-2-C-methyl-D-erythritol -> 2-C-methyl-D-erythritol 2,4-cyclodiphosphate + CMP in the cytosol. 2-C-methyl-D-erythritol 2,4-cyclodiphosphate synthase (EC 4.6.1.12), encoded by WP_066390049.1.
- 2-C-methyl-D-erythritol 2,4-cyclodiphosphate + Nicotinamide adenine dinucleotide - reduced -> 1-hydroxy-2-methyl-2-(E)-butenyl 4-diphosphate + H2O + Nicotinamide adenine dinucleotide in the cytosol. 2C-methyl-D-erythritol 2,4 cyclodiphosphate dehydratase, encoded by WP_066383689.1 or WP_066385541.1.
- H+ + 1-hydroxy-2-methyl-2-(E)-butenyl 4-diphosphate + Nicotinamide adenine dinucleotide - reduced -> Dimethylallyl diphosphate + H2O + Nicotinamide adenine dinucleotide in the cytosol. 1-hydroxy-2-methyl-2-(E)-butenyl 4-diphosphate reductase (dmpp) (EC 1.17.1.2), encoded by WP_066385083.1 or WP_066385555.1.
- Dimethylallyl diphosphate + Isopentenyl diphosphate -> Geranyl diphosphate + Diphosphate in the cytosol. Dimethylallyltranstransferase (EC 2.5.1.1), encoded by WP_066385306.1 or WP_066393774.1.
- Geranyl diphosphate + Isopentenyl diphosphate -> Farnesyl diphosphate + Diphosphate in the cytosol. Geranyltranstransferase (EC 2.5.1.10), encoded by WP_066385306.1 or WP_066393774.1.
- Farnesyl diphosphate + 5 Isopentenyl diphosphate -> All-trans-Octaprenyl diphosphate + 5 Diphosphate in the cytosol. Octaprenyl pyrophosphate synthase (EC 2.5.1.90), no gene assigned.
- 1,4-Dihydroxy-2-naphthoate + All-trans-Octaprenyl diphosphate -> 2-Demethylmenaquinone 8 + CO2 + H+ + Diphosphate in the cytosol. 1,4-dihydroxy-2-naphthoate octaprenyltransferase, no gene assigned.
- 2-Demethylmenaquinone 8 + S-Adenosyl-L-methionine -> S-Adenosyl-L-homocysteine + H+ + Menaquinone 8 in the cytosol. S-adenosylmethione:2-demethylmenaquinone methyltransferase, encoded by WP_084797981.1.
- Isopentenyl diphosphate <-> Dimethylallyl diphosphate in the cytosol. Isopentenyl-diphosphate D-isomerase (EC 5.3.3.2), encoded by WP_066385081.1.
- H+ + 1-hydroxy-2-methyl-2-(E)-butenyl 4-diphosphate + Nicotinamide adenine dinucleotide - reduced -> H2O + Isopentenyl diphosphate + Nicotinamide adenine dinucleotide in the cytosol. 1-hydroxy-2-methyl-2-(E)-butenyl 4-diphosphate reductase (ipdp) (EC 1.17.1.2), encoded by WP_066385083.1 or WP_066385555.1.
- 1-deoxy-D-xylulose 5-phosphate + Nicotinamide adenine dinucleotide + O-Phospho-4-hydroxy-L-threonine -> CO2 + H+ + 2 H2O + Nicotinamide adenine dinucleotide - reduced + Pyridoxine 5'-phosphate + Phosphate in the cytosol. Pyridoxine 5'-phosphate synthase, encoded by WP_066391825.1.
- O2 + Pyridoxine 5'-phosphate -> Hydrogen peroxide + Pyridoxal 5'-phosphate in the cytosol. Pyridoxine 5'-phosphate oxidase (EC 1.4.3.5), encoded by WP_066393877.1.
- D-Alanine + Pyridoxal 5'-phosphate -> Pyridoxamine 5'-phosphate + Pyruvate in the cytosol. D-alanine transaminase, encoded by WP_066383504.1.
- H2O + Pyridoxamine 5'-phosphate -> Phosphate + Pyridoxamine in the cytosol. Hypothetical enyme (EC 3.1.3.74), encoded by WP_066386789.1.
- ATP + Pyridoxamine -> ADP + H+ + Pyridoxamine 5'-phosphate in the cytosol. Pyridoxamine kinase (EC 2.7.1.35), encoded by WP_066391057.1.
- H2O + O2 + Pyridoxamine 5'-phosphate -> Hydrogen peroxide + Ammonium + Pyridoxal 5'-phosphate in the cytosol. Pyridoxamine 5'-phosphate oxidase (EC 1.4.3.5), encoded by WP_066393877.1.
- L-Alanine + Pyridoxal 5'-phosphate -> Pyridoxamine 5'-phosphate + Pyruvate in the cytosol. Alanine transaminase, encoded by WP_066383504.1.
- H2O + Pyridoxal 5'-phosphate -> Phosphate + Pyridoxal in the cytosol. Pyridoxal 5-phosphate phosphatase (EC 3.1.3.74), encoded by WP_066386789.1 or WP_066392354.1 or WP_066394613.1 or WP_066401101.1.
- ATP + Pyridoxal -> ADP + H+ + Pyridoxal 5'-phosphate in the cytosol. Pyridoxal kinase (EC 2.7.1.35), encoded by WP_066391057.1.
- H2O + Pyridoxine 5'-phosphate -> Phosphate + Pyridoxine in the cytosol. Pyridoxine 5-phosphate phosphatase (EC 3.1.3.74), encoded by WP_066386789.1 or WP_066392354.1.
- ATP + Pyridoxine -> ADP + H+ + Pyridoxine 5'-phosphate in the cytosol. Pyridoxine kinase (EC 2.7.1.35), encoded by WP_066391057.1.
- ATP + L-Cysteine + 1-deoxy-D-xylulose 5-phosphate + L-Tyrosine -> 4-Methyl-5-(2-phosphoethyl)-thiazole + L-Alanine + AMP + CO2 + H+ + H2O + Diphosphate + 4-Hydroxy-benzyl alcohol in the cytosol. Thiazole phosphate synthesis, encoded by WP_066383552.1 and WP_066386075.1.
- 2-Methyl-4-amino-5-hydroxymethylpyrimidine diphosphate + 4-Methyl-5-(2-phosphoethyl)-thiazole + H+ -> Diphosphate + Thiamin monophosphate in the cytosol. Thiamine-phosphate diphosphorylase (EC 2.5.1.3), encoded by WP_066397476.1 or WP_066400570.1.
- ATP + Thiamin monophosphate -> ADP + Thiamine diphosphate in the cytosol. Thiamine-phosphate kinase (EC 2.7.4.16), no gene assigned.
- H2O + Thiamine diphosphate -> H+ + Phosphate + Thiamin monophosphate in the cytosol. Thiamin pyrophosphatase (EC 3.6.1.15), encoded by WP_066400194.1.
- ATP + L-Glutamate + TRNA (Glu) -> AMP + L-Glutamyl-tRNA(Glu) + Diphosphate in the cytosol. Glutamyl-tRNA synthetase (EC 6.1.1.24), encoded by WP_066390050.1.
- L-Glutamyl-tRNA(Glu) + H+ + Nicotinamide adenine dinucleotide phosphate - reduced -> L-Glutamate 1-semialdehyde + Nicotinamide adenine dinucleotide phosphate + TRNA (Glu) in the cytosol. Glutamyl-tRNA reductase (EC 1.2.1.70), encoded by WP_066385986.1.
- L-Glutamate 1-semialdehyde <-> 5-Amino-4-oxopentanoate in the cytosol. Glutamate-1-semialdehyde aminotransferase (EC 5.4.3.8), encoded by WP_066385981.1 or WP_066394118.1.
- 2 5-Amino-4-oxopentanoate -> H+ + 2 H2O + Porphobilinogen in the cytosol. Porphobilinogen synthase (EC 4.2.1.24), encoded by WP_066385982.1.
- H2O + 4 Porphobilinogen -> Hydroxymethylbilane + 4 Ammonium in the cytosol. Hydroxymethylbilane synthase (EC 4.3.1.8), encoded by WP_066385984.1.
- Hydroxymethylbilane -> H2O + Uroporphyrinogen III in the cytosol. Uroporphyrinogen-III synthase (EC 4.2.1.75), encoded by WP_066385983.1.
- 2 S-Adenosyl-L-methionine + Uroporphyrinogen III -> 2 S-Adenosyl-L-homocysteine + Dihydrosirohydrochlorin + H+ in the cytosol. Uroporphyrinogen methyltransferase (EC 2.1.1.107), encoded by WP_066385983.1.
- Dihydrosirohydrochlorin + Nicotinamide adenine dinucleotide -> H+ + Nicotinamide adenine dinucleotide - reduced + Sirohydrochlorin in the cytosol. Sirohydrochlorin dehydrogenase (NAD) (EC 1.3.1.76), encoded by WP_066397576.1.
- Fe2+ + Sirohydrochlorin -> 3 H+ + Siroheme in the cytosol. Sirohydrochlorin ferrochelatase (EC 4.99.1.4), encoded by WP_066397576.1.
- 4 H+ + Uroporphyrinogen III -> 4 CO2 + Coproporphyrinogen III in the cytosol. Uroporphyrinogen decarboxylase (uroporphyrinogen III) (EC 4.1.1.37), encoded by WP_066394703.1.
- Coproporphyrinogen III + 2 H+ + O2 -> 2 CO2 + 2 H2O + Protoporphyrinogen IX in the cytosol. Coproporphyrinogen oxidase (O2 required) (EC 1.3.3.3), encoded by WP_066385638.1 or WP_066394616.1.
- 1.5 O2 + Protoporphyrinogen IX -> 3 H2O + Protoporphyrin in the cytosol. Protoporphyrinogen oxidase (aerobic) (EC 1.3.3.4), encoded by WP_066389536.1 or WP_066394712.1.
- Fe2+ + Protoporphyrin -> 2 H+ + Protoheme in the cytosol. Ferrochelatase (EC 4.99.1.1), no gene assigned.
- L-Glutamate + 2-Oxo-3-hydroxy-4-phosphobutanoate <-> 2-Oxoglutarate + O-Phospho-4-hydroxy-L-threonine in the cytosol. O-Phospho-4-hydroxy-L-threonine:2-oxoglutarate aminotransferase (EC 2.6.1.52), no gene assigned.
- H2O + O-Phospho-4-hydroxy-L-threonine -> 4-Hydroxy-L-threonine + Phosphate in the cytosol. 4-Hydroxy-L-threonine synthase (EC 4.2.3.1), no gene assigned.
- 4-Hydroxy-L-threonine + ATP -> ADP + H+ + O-Phospho-4-hydroxy-L-threonine in the cytosol. 4-Hydroxy-L-threonine kinase (EC 2.7.1), no gene assigned.
- 2-Demethylmenaquinol 8 + S-Adenosyl-L-methionine -> S-Adenosyl-L-homocysteine + H+ + Menaquinol 8 in the cytosol. S-adenosylmethione:2-demthylmenaquinole methyltransferase (menaquinone 8) (EC 2.1.1.163), encoded by WP_084797981.1.
- 5-Amino-6-(5'-phosphoribosylamino)uracil + H+ + Nicotinamide adenine dinucleotide phosphate - reduced -> 5-Amino-6-(5'-phosphoribitylamino)uracil + Nicotinamide adenine dinucleotide phosphate in the cytosol. 5-amino-6-(5-phosphoribosylamino)uracil reductase (EC 1.1.1.193), encoded by WP_066397297.1.
- 5-Amino-6-(5'-phosphoribitylamino)uracil + H2O -> 4-(1-D-Ribitylamino)-5-aminouracil + Phosphate in the cytosol. Pyrimidine phosphatase (EC 3.1.3.-), no gene assigned.
- 4-(1-D-Ribitylamino)-5-aminouracil + 3,4-dihydroxy-2-butanone 4-phosphate -> 6,7-Dimethyl-8-(1-D-ribityl)lumazine + 2 H2O + Phosphate in the cytosol. Riboflavin synthase (EC 2.5.1.78), encoded by WP_066397304.1 or (WP_066397300.1 and WP_066397304.1).
- 2 6,7-Dimethyl-8-(1-D-ribityl)lumazine -> 4-(1-D-Ribitylamino)-5-aminouracil + Riboflavin in the cytosol. Riboflavin synthase (EC 2.5.1.9), encoded by WP_066397304.1 or (WP_066397300.1 and WP_066397304.1).
- H+ + Nicotinamide adenine dinucleotide phosphate - reduced + Riboflavin -> Nicotinamide adenine dinucleotide phosphate + Reduced riboflavin in the cytosol. Flavin reductase (EC 1.5.1.41), encoded by WP_084797999.1.
- H+ + Nicotinamide adenine dinucleotide - reduced + Riboflavin -> Nicotinamide adenine dinucleotide + Reduced riboflavin in the cytosol. Flavin reductase (NAD) (EC 1.5.1.41), encoded by WP_084797999.1.
- ATP + Riboflavin -> ADP + FMN + H+ in the cytosol. Riboflavin kinase (EC 2.7.1.26), encoded by WP_066392571.1 or WP_066396168.1.
- ATP + FMN + H+ -> Flavin adenine dinucleotide oxidized + Diphosphate in the cytosol. FMN adenylyltransferase (EC 2.7.7.2), encoded by WP_066392571.1 or WP_066396168.1.
- FMN + H+ + Nicotinamide adenine dinucleotide - reduced -> Reduced FMN + Nicotinamide adenine dinucleotide in the cytosol. FMN reductase (EC 1.5.1.42), encoded by WP_066383612.1 or WP_066385235.1 or WP_066392363.1.
- FMN + H+ + Nicotinamide adenine dinucleotide phosphate - reduced -> Reduced FMN + Nicotinamide adenine dinucleotide phosphate in the cytosol. FMN reductase (EC 1.5.1.39), encoded by WP_066383612.1 or WP_066392363.1.
- L-Aspartate + H+ -> Beta-Alanine + CO2 in the cytosol. Aspartate 1-decarboxylase (EC 4.1.1.15), encoded by WP_066384964.1.
- Beta-Alanine + ATP + (R)-Pantoate -> AMP + H+ + (R)-Pantothenate + Diphosphate in the cytosol. Pantothenate synthase (EC 6.3.2.1), encoded by WP_066384966.1.
- ATP + (R)-Pantothenate -> D-4'-Phosphopantothenate + ADP + H+ in the cytosol. Pantothenate kinase (EC 2.7.1.33), encoded by WP_066390006.1.
- L-Aspartate + O2 -> H+ + Hydrogen peroxide + Iminoaspartate in the cytosol. L-aspartate oxidase (EC 1.4.3.16), encoded by WP_066389844.1.
- Dihydroxyacetone phosphate + Iminoaspartate -> 2 H2O + Phosphate + Quinolinate in the cytosol. Quinolinate synthase (EC 2.5.1.72), encoded by WP_084797815.1.
- 2 H+ + 5-Phospho-alpha-D-ribose 1-diphosphate + Quinolinate -> CO2 + Nicotinate D-ribonucleotide + Diphosphate in the cytosol. Nicotinate-nucleotide diphosphorylase (carboxylating) (EC 2.4.2.19), encoded by WP_066389843.1.
- Dethiobiotin + 2 Sulfur <-> Biotin + Hydrogen sulfide in the cytosol. Biotin synthase (EC 2.8.1.6), encoded by WP_066385629.1 or WP_066392990.1.
- GTP + H2O -> Cyclic pyranopterin monophosphate + Diphosphate in the cytosol. Cyclic pyranopterin monophosphate synthase (EC 4.1.99.18), no gene assigned.
- Cyclic pyranopterin monophosphate + Cu2+ + 2 MoaD Protein with thiocarboxylate -> 5 H+ + 2 MoaD Protein with carboxylate + Molybdopterin in the cytosol. Molybdopterin synthase, encoded by WP_066389630.1 and WP_066389632.1.
- ATP + H+ + MoaD Protein with carboxylate -> MoaD Protein with bound AMP + Diphosphate in the cytosol. Molybdopterin synthase sulfurylase, encoded by WP_084797634.1.
- IscS with bound sulfur + MoaD Protein with bound AMP + Nicotinamide adenine dinucleotide - reduced -> AMP + IscS sulfur acceptor protein + MoaD Protein with thiocarboxylate + Nicotinamide adenine dinucleotide in the cytosol. MoaD sulfuration (nadh, assumed), encoded by WP_066389630.1 and WP_066400805.1.
- L-Cysteine + IscS sulfur acceptor protein -> L-Alanine + IscS with bound sulfur in the cytosol. ISC Cysteine desulfuration, encoded by WP_066400805.1.
- ATP + H+ + Molybdopterin -> Adenylated molybdopterin + Diphosphate in the cytosol. Molybdopterin adenylyltransferase (EC 2.7.7.75), encoded by WP_066386064.1.
- Molybdenum cofactor + Adenylated molybdopterin -> AMP + Bis-molybdenum cofactor + Cu2+ in the cytosol. Bis-molybdenum cofactor synthase, encoded by WP_066389636.1 or WP_066394910.1.
- Bis-molybdenum cofactor + GTP + H+ -> Bis-molybdopterin mono-guanine dinucleotide + Diphosphate in the cytosol. Bis-molybdopterin guanine dinucleotide synthase (single GDP), encoded by WP_066389641.1.
- Bis-molybdopterin mono-guanine dinucleotide + GTP + H+ -> Bis-molybdopterin guanine dinucleotide + Diphosphate in the cytosol. Bis-molybdopterin guanine dinucleotide synthase, encoded by WP_066389641.1.
- 2 H+ + Molybdate + Adenylated molybdopterin -> AMP + Cu2+ + H2O + Molybdenum cofactor in the cytosol. Molybdenum cofactor synthase, encoded by WP_066389636.1 or WP_066394910.1.
- D-Ribulose 5-phosphate -> 3,4-dihydroxy-2-butanone 4-phosphate + Formate + H+ in the cytosol. 3,4-Dihydroxy-2-butanone-4-phosphate synthase (EC 4.1.99.12), encoded by WP_066397302.1.
- D-Erythrose 4-phosphate + H2O + Nicotinamide adenine dinucleotide <-> 4-Phospho-D-erythronate + 2 H+ + Nicotinamide adenine dinucleotide - reduced in the cytosol. Erythrose 4-phosphate dehydrogenase (EC 1.2.1.72), no gene assigned.
- 4-Phospho-D-erythronate + Nicotinamide adenine dinucleotide <-> H+ + Nicotinamide adenine dinucleotide - reduced + 2-Oxo-3-hydroxy-4-phosphobutanoate in the cytosol. Erythronate 4-phosphate (4per) dehydrogenase (EC 1.1.1.290), encoded by WP_066388178.1.
- Flavin adenine dinucleotide oxidized + H+ + Nicotinamide adenine dinucleotide - reduced -> Flavin adenine dinucleotide reduced + Nicotinamide adenine dinucleotide in the cytosol. FAD reductase (EC 1.5.1.45), encoded by WP_066392562.1.
- ATP + GDP -> AMP + H+ + Guanosine 3',5'-bis(diphosphate) in the cytosol. GDP diphosphokinase (EC 2.7.6.5), encoded by WP_084797882.1.
- H2O + Guanosine 3',5'-bis(diphosphate) -> GDP + Diphosphate in the cytosol. Guanosine-3',5'-bis(diphosphate) 3'-diphosphatase (EC 3.1.7.2), encoded by WP_084797882.1.
- GTP + H2O -> 2-Amino-4-hydroxy-6-(erythro-1,2,3-trihydroxypropyl)dihydropteridine triphosphate + Formate + H+ in the cytosol. GTP cyclohydrolase I (EC 3.5.4.16), encoded by WP_066383455.1 or WP_066385053.1.
- 2-Amino-4-hydroxy-6-(erythro-1,2,3-trihydroxypropyl)dihydropteridine triphosphate + H2O -> Dihydroneopterin monophosphate + H+ + Diphosphate in the cytosol. Dihydroneopterin triphosphate pyrophosphatase (EC 3.6.1.67), encoded by WP_066384096.1 or WP_066385120.1 or WP_084797987.1.
- Dihydroneopterin monophosphate + H2O -> Dihydroneopterin + Phosphate in the cytosol. Dihydroneopterin monophosphate dephosphorylase (EC 3.6.1.-), encoded by WP_066385120.1 or WP_066389760.1 or WP_084797987.1.
- Dihydroneopterin <-> 6-hydroxymethyl dihydropterin + Glycolaldehyde in the cytosol. Dihydroneopterin aldolase reversible (EC 4.1.2.25), encoded by WP_066400856.1.
- 6-hydroxymethyl dihydropterin + ATP -> 6-hydroxymethyl-dihydropterin pyrophosphate + AMP + H+ in the cytosol. 6-hydroxymethyl-dihydropterin pyrophosphokinase (EC 2.7.6.3), no gene assigned.
- ATP + GTP -> AMP + Guanosine 3'-diphosphate 5'-triphosphate + H+ in the cytosol. GTP diphosphokinase (EC 2.7.6.5), encoded by WP_066385866.1 or WP_066392787.1 or WP_066395100.1 or WP_066401026.1 or WP_084797882.1.
- Guanosine 3'-diphosphate 5'-triphosphate + H2O -> GTP + Diphosphate in the cytosol. Guanosine 3'-diphosphate 5'-triphosphate 3'-diphosphatase (EC 3.1.7.2), encoded by WP_084797882.1.
- 4-Methyl-5-(2-hydroxyethyl)-thiazole + ATP -> 4-Methyl-5-(2-phosphoethyl)-thiazole + ADP + H+ in the cytosol. Hydroxyethylthiazole kinase (EC 2.7.1.50), encoded by WP_066397463.1.
- 4-Amino-5-hydroxymethyl-2-methylpyrimidine + ATP -> 4-Amino-2-methyl-5-phosphomethylpyrimidine + ADP + H+ in the cytosol. Hydroxymethylpyrimidine kinase (ATP) (EC 2.7.1.49), encoded by WP_066389656.1 or WP_066391057.1 or WP_066397473.1.
- 4-Amino-2-methyl-5-phosphomethylpyrimidine + ATP -> 2-Methyl-4-amino-5-hydroxymethylpyrimidine diphosphate + ADP in the cytosol. Phosphomethylpyrimidine kinase (EC 2.7.4.7), encoded by WP_066389656.1 or WP_066397473.1.
- 2-Methyl-4-amino-5-hydroxymethylpyrimidine diphosphate + H2O -> 4-Amino-2-methyl-5-phosphomethylpyrimidine + H+ + Phosphate in the cytosol. 2-Methyl-4-amino-5-hydroxymethylpyrimidine diphosphatase, encoded by WP_066395474.1 or WP_066400194.1 or WP_066401101.1.
- Chorismate <-> Isochorismate in the cytosol. Isochorismate synthase (EC 5.4.4.2), encoded by WP_066386246.1.
- 3-Methyl-2-oxobutanoate + H2O + 5,10-Methylenetetrahydrofolate -> 2-Dehydropantoate + 5,6,7,8-Tetrahydrofolate in the cytosol. 3-methyl-2-oxobutanoate hydroxymethyltransferase (EC 2.1.2.11), encoded by WP_066384968.1.
- 2-Dehydropantoate + H+ + Nicotinamide adenine dinucleotide phosphate - reduced -> Nicotinamide adenine dinucleotide phosphate + (R)-Pantoate in the cytosol. 2-dehydropantoate 2-reductase (EC 1.1.1.169), encoded by WP_066393331.1 or WP_066395685.1.
- H2O + Nicotinamide adenine dinucleotide -> AMP + 2 H+ + NMN in the cytosol. NAD diphosphatase (EC 3.6.1.9), encoded by WP_066390915.1.
- ATP + H+ + NMN -> Nicotinamide adenine dinucleotide + Diphosphate in the cytosol. Nicotinamide-nucleotide adenylyltransferase (EC 2.7.7.18), encoded by WP_066385669.1.
- ATP + Nicotinamide adenine dinucleotide -> ADP + H+ + Nicotinamide adenine dinucleotide phosphate in the cytosol. NAD kinase (EC 2.7.1.23), encoded by WP_066395102.1.
- ATP + Deamino-NAD+ + Ammonium -> AMP + H+ + Nicotinamide adenine dinucleotide + Diphosphate in the cytosol. NAD synthase (nh3) (EC 6.3.1.5), encoded by WP_066387016.1.
- H2O + Nicotinamide -> Nicotinate + Ammonium in the cytosol. Nicotinamidase (EC 3.5.1.19), encoded by WP_066383156.1 or WP_066391020.1 or WP_066398535.1.
- N-((R)-4-Phosphopantothenoyl)-L-cysteine + H+ -> CO2 + Pantetheine 4'-phosphate in the cytosol. Phosphopantothenoylcysteine decarboxylase (EC 4.1.1.36), encoded by WP_066395904.1.
- ATP + H+ + Pantetheine 4'-phosphate -> Dephospho-CoA + Diphosphate in the cytosol. Pantetheine-phosphate adenylyltransferase (EC 2.7.7.3), encoded by WP_066395642.1.
- ATP + Dephospho-CoA -> ADP + Coenzyme A + H+ in the cytosol. Dephospho-CoA kinase (EC 2.7.1.24), encoded by WP_066384472.1 or WP_066386037.1.
- ATP + N Ribosylnicotinamide C11H15N2O5 -> ADP + H+ + NMN in the cytosol. Ribosylnicotinamide kinase (EC 2.7.1.22), encoded by WP_066390810.1.
- 2-Succinyl-6-hydroxy-2,4-cyclohexadiene-1-carboxylate -> H2O + O-Succinylbenzoate in the cytosol. O-succinylbenzoate-CoA synthase (EC 4.2.1.113), encoded by WP_066400597.1.
- ATP + Coenzyme A + O-Succinylbenzoate -> AMP + Diphosphate + O-Succinylbenzoyl-CoA in the cytosol. O-succinylbenzoate-CoA ligase (EC 6.2.1.26), encoded by WP_066386240.1.
- O-Succinylbenzoyl-CoA -> Coenzyme A + 1,4-Dihydroxy-2-naphthoate in the cytosol. Naphthoate synthase (EC 4.1.3.36), encoded by WP_066386242.1.
- 2 [4Fe-4S] iron-sulfur cluster + 2 H+ + Hydrogen peroxide -> 2 [3Fe-4S] damaged iron-sulfur cluster + 2 Fe3+ + 2 H2O in the cytosol. Iron-sulfur cluster damage (peroxide, spontaneous), spontaneous (no gene).
- [3Fe-4S] damaged iron-sulfur cluster + Fe2+ -> [4Fe-4S] iron-sulfur cluster in the cytosol. Iron-sulfur cluster repair, encoded by WP_066394907.1 or WP_084797590.1.